Organism: Roseiarcus fermentans. Proteins placed by automatic annotation (unreviewed entries).

Sub-pathway: lipid IV(A) from (3R)-3-hydroxytetradecanoyl-[acyl-carrier-protein] and UDP-N-acetyl-alpha-D-glucosamine
Step 1 of 6: acyl-[acyl-carrier-protein]--UDP-N-acetylglucosamine O-acyltransferase (EC 2.3.1.129). Genes: lpxA (DFR50_12153, A0A366F4Y8)
  a (3R)-hydroxyacyl-[ACP] + UDP-N-acetyl-alpha-D-glucosamine = a UDP-3-O-[(3R)-3-hydroxyacyl]-N-acetyl-alpha-D-glucosamine + holo-[ACP] [RHEA:67812]
Step 2 of 6: UDP-3-O-acyl-N-acetylglucosamine deacetylase (EC 3.5.1.108). Genes: lpxC (DFR50_101157, A0A366FU60)
  a UDP-3-O-[(3R)-3-hydroxyacyl]-N-acetyl-alpha-D-glucosamine + H2O = a UDP-3-O-[(3R)-3-hydroxyacyl]-alpha-D-glucosamine + acetate [RHEA:67816]
Step 6 of 6: tetraacyldisaccharide 4'-kinase (EC 2.7.1.130). Genes: lpxK (DFR50_12725, A0A366F087)
  a lipid A disaccharide + ATP = a lipid IVA + ADP + H(+) [RHEA:67840]

Pathway: lipid IV(A) biosynthesis (glycolipid biosynthesis) in Roseiarcus fermentans.
